Aminobenzoate degradation - Brevundimonas albigilva
KEGG pathway balb00627
Organism: Brevundimonas albigilva (Prokaryotes > Bacteria > Alphaproteobacteria > Brevundimonas)
Derived from the reference map by orthology, which does not show that the pathway is active here.
Class: Metabolism > Xenobiotics biodegradation and metabolism

Reactions:
- Phenol => 4-Hydroxybenzoate. 4-Hydroxybenzoate <=> Phenol + CO2 (R01238, EC 4.1.1.61). Catalysed by flavin prenyltransferase: M8231_05075.
- Benzamide => Benzoate. Benzamide + H2O <=> Benzoate + Ammonia (R05590, EC 3.5.1.4). Catalysed by amidase: M8231_09495.
